Pathway: Nitrotoluene degradation - Pseudescherichia vulneris
KEGG pathway pvj00633
Organism: Pseudescherichia vulneris (Prokaryotes > Bacteria > Enterobacteria > Pseudescherichia)
Projected from a reference pathway through KEGG orthologs, so not all of it need apply to this organism.
Only part of this genome's gene assignments is listed here.
Class: Metabolism > Xenobiotics biodegradation and metabolism

Reactions
  Trinitrotoluene => 4-Hydroxylamino-2,6-dinitrotoluene. Trinitrotoluene + 2 NADPH + 2 H+ <=> 4-Hydroxylamino-2,6-dinitrotoluene + 2 NADP+ + H2O (R08014, EC 1.-.-.-). Catalysed by nitroreductase: nfsA (LMA04_05350); nitroreductase / dihydropteridine reductase: nfsB (LMA04_06755).
  Trinitrotoluene => 4-Hydroxylamino-2,6-dinitrotoluene. Trinitrotoluene + 2 NADH + 2 H+ <=> 4-Hydroxylamino-2,6-dinitrotoluene + 2 NAD+ + H2O (R08017, EC 1.-.-.-). Catalysed by nitroreductase: nfsA; nitroreductase / dihydropteridine reductase: nfsB.
  Trinitrotoluene => 2-Hydroxylamino-4,6-dinitrotoluene. Trinitrotoluene + 2 NADH + 2 H+ <=> 2-Hydroxylamino-4,6-dinitrotoluene + 2 NAD+ + H2O (R08042, EC 1.-.-.-). Catalysed by nitroreductase: nfsA; nitroreductase / dihydropteridine reductase: nfsB.
